One subsystem of EMBL GEMs Spirulina subsalsa PCC 9445, a genome-scale metabolic model of Spirulina subsalsa PCC 9445: 90 reactions and 38 genes.
The model file names no subsystems; reactions are grouped by the subsystem or pathway that their identifiers have in BiGG, VMH, KEGG or MetaCyc, so a group may be only a fragment of its pathway.

reaction | equation | compartment | EC | gene rule | PMID
1,2 diacylglycerol transport via flipping (periplasm to cytoplasm, n-C16:0) | 1,2-Diacyl-sn-glycerol (dihexadecanoyl, n-C16:0) [periplasm] => 1,2-Diacyl-sn-glycerol (dihexadecanoyl, n-C16:0) [cytosol] | several | - | - | -
2-Acyl-sn-glycero-3-phosphatidate (n-C12:0) transporter via facilitated diffusion (periplasm) | 2-dodecanoyl-sn-glycerol 3-phosphate [periplasm] => 2-dodecanoyl-sn-glycerol 3-phosphate [cytosol] | several | - | - | -
2-Acyl-sn-glycero-3-phosphatidate (n-C14:0) transporter via facilitated diffusion (periplasm) | 2-tetradecanoyl-sn-glycerol 3-phosphate [periplasm] => 2-tetradecanoyl-sn-glycerol 3-phosphate [cytosol] | several | - | - | -
2-Acyl-sn-glycero-3-phosphatidate (n-C14:1) transporter via facilitated diffusion (periplasm) | 2-tetradec-7-enoyl-sn-glycerol 3-phosphate [periplasm] => 2-tetradec-7-enoyl-sn-glycerol 3-phosphate [cytosol] | several | - | - | -
2-Acyl-sn-glycero-3-phosphoethanolamine (n-C12:0) transporter via facilitated diffusion (periplasm) | 2-Acyl-sn-glycero-3-phosphoethanolamine (n-C12:0) [periplasm] => 2-Acyl-sn-glycero-3-phosphoethanolamine (n-C12:0) [cytosol] | several | - | - | -
2-Acyl-sn-glycero-3-phosphoethanolamine (n-C14:0) transporter via facilitated diffusion (periplasm) | 2-Acyl-sn-glycero-3-phosphoethanolamine (n-C14:0) [periplasm] => 2-Acyl-sn-glycero-3-phosphoethanolamine (n-C14:0) [cytosol] | several | - | - | -
2-Acyl-sn-glycero-3-phosphoethanolamine (n-C14:1) transporter via facilitated diffusion (periplasm) | 2-Acyl-sn-glycero-3-phosphoethanolamine (n-C14:1) [periplasm] => 2-Acyl-sn-glycero-3-phosphoethanolamine (n-C14:1) [cytosol] | several | - | - | -
2-Acyl-sn-glycero-3-phosphoethanolamine (n-C16:0) transporter via facilitated diffusion (periplasm) | 2-Acyl-sn-glycero-3-phosphoethanolamine (n-C16:0) [periplasm] => 2-Acyl-sn-glycero-3-phosphoethanolamine (n-C16:0) [cytosol] | several | - | - | -
2-Acyl-sn-glycero-3-phosphoethanolamine (n-C16:1) transporter via facilitated diffusion (periplasm) | 2-Acyl-sn-glycero-3-phosphoethanolamine (n-C16:1) [periplasm] => 2-Acyl-sn-glycero-3-phosphoethanolamine (n-C16:1) [cytosol] | several | - | - | -
2-Acyl-sn-glycero-3-phosphoethanolamine (n-C18:0) transporter via facilitated diffusion (periplasm) | 2-Acyl-sn-glycero-3-phosphoethanolamine (n-C18:0) [periplasm] => 2-Acyl-sn-glycero-3-phosphoethanolamine (n-C18:0) [cytosol] | several | - | - | -
2-Acyl-sn-glycero-3-phosphoethanolamine (n-C18:1) transporter via facilitated diffusion (periplasm) | 2-Acyl-sn-glycero-3-phosphoethanolamine (n-C18:1) [periplasm] => 2-Acyl-sn-glycero-3-phosphoethanolamine (n-C18:1) [cytosol] | several | - | - | -
2-Acyl-sn-glycero-3-phosphoglycerol (n-C12:0) transporter via facilitated diffusion (periplasm) | 2-Acyl-sn-glycero-3-phosphoglycerol (n-C12:0) [periplasm] => 2-Acyl-sn-glycero-3-phosphoglycerol (n-C12:0) [cytosol] | several | - | - | -
2-Acyl-sn-glycero-3-phosphoglycerol (n-C14:0) transporter via facilitated diffusion (periplasm) | 2-Acyl-sn-glycero-3-phosphoglycerol (n-C14:0) [periplasm] => 2-Acyl-sn-glycero-3-phosphoglycerol (n-C14:0) [cytosol] | several | - | - | -
2-Acyl-sn-glycero-3-phosphoglycerol (n-C14:1) transporter via facilitated diffusion (periplasm) | 2-Acyl-sn-glycero-3-phosphoglycerol (n-C14:1) [periplasm] => 2-Acyl-sn-glycero-3-phosphoglycerol (n-C14:1) [cytosol] | several | - | - | -
2-Acyl-sn-glycero-3-phosphoglycerol (n-C16:0) transporter via facilitated diffusion (periplasm) | 2-Acyl-sn-glycero-3-phosphoglycerol (n-C16:0) [periplasm] => 2-Acyl-sn-glycero-3-phosphoglycerol (n-C16:0) [cytosol] | several | - | - | -
2-Acyl-sn-glycero-3-phosphoglycerol (n-C16:1) transporter via facilitated diffusion (periplasm) | 2-Acyl-sn-glycero-3-phosphoglycerol (n-C16:1) [periplasm] => 2-Acyl-sn-glycero-3-phosphoglycerol (n-C16:1) [cytosol] | several | - | - | -
2-Acyl-sn-glycero-3-phosphoglycerol (n-C18:0) transporter via facilitated diffusion (periplasm) | 2-Acyl-sn-glycero-3-phosphoglycerol (n-C18:0) [periplasm] => 2-Acyl-sn-glycero-3-phosphoglycerol (n-C18:0) [cytosol] | several | - | - | -
2-Acyl-sn-glycero-3-phosphoglycerol (n-C18:1) transporter via facilitated diffusion (periplasm) | 2-Acyl-sn-glycero-3-phosphoglycerol (n-C18:1) [periplasm] => 2-Acyl-sn-glycero-3-phosphoglycerol (n-C18:1) [cytosol] | several | - | - | -
3OXOADPt LPAREN pp RPAREN | H+ [periplasm] + 3-Oxoadipate [periplasm] <=> H+ [cytosol] + 3-Oxoadipate [cytosol] | several | - | - | -
4-hydroxy-L-threonine transport | H+ [periplasm] + 4-Hydroxy-L-threonine [periplasm] <=> 4-Hydroxy-L-threonine [cytosol] + H+ [cytosol] | several | - | - | -
Adenine transport via proton symport (reversible) (periplasm) | Adenine [periplasm] + H+ [periplasm] <=> Adenine [cytosol] + H+ [cytosol] | several | - | WP_017302896.1 | -
L-arginine transport via ABC system (periplasm) | ATP [cytosol] + H2O [cytosol] + L-Arginine [periplasm] => ADP [cytosol] + L-Arginine [cytosol] + H+ [cytosol] + Phosphate [cytosol] | several | 3.6.3.21 | WP_017304865.1 and WP_017304866.1 and WP_017304867.1 and WP_026079711.1 | -
L-aspartate transport via ABC system (periplasm) | ATP [cytosol] + H2O [cytosol] + L-Aspartate [periplasm] => ADP [cytosol] + L-Aspartate [cytosol] + H+ [cytosol] + Phosphate [cytosol] | several | 3.6.3.21 | WP_017304865.1 and WP_017304866.1 and WP_017304867.1 and WP_026079711.1 | -
Bicarbonate transport via ABC system (periplasm) | ATP [cytosol] + H2O [cytosol] + Bicarbonate [periplasm] => ADP [cytosol] + H+ [cytosol] + Bicarbonate [cytosol] + Phosphate [cytosol] | several | - | WP_017303551.1 and WP_017305083.1 and WP_017305085.1 and WP_017305086.1 | -
Calcium transport via ABC system (periplasm) | ATP [cytosol] + H2O [cytosol] + Calcium [periplasm] => ADP [cytosol] + Calcium [cytosol] + H+ [cytosol] + Phosphate [cytosol] | several | 3.6.3.8 | WP_017305181.1 | -
CO2 transporter via diffusion (periplasm) | CO2 [periplasm] <=> CO2 [cytosol] | several | - | none (spontaneous) | -
Cytosine transport in via proton symport (periplasm) | Cytosine [periplasm] + H+ [periplasm] => Cytosine [cytosol] + H+ [cytosol] | several | - | WP_017303482.1 | -
Copper transport via ABC system (periplasm) | ATP [cytosol] + H2O [cytosol] + Cu2+ [periplasm] => ADP [cytosol] + Cu2+ [cytosol] + H+ [cytosol] + Phosphate [cytosol] | several | 3.6.3.4 | WP_017304490.1 | -
D-alanine transport in via proton symport (periplasm) | D-Alanine [periplasm] + H+ [periplasm] => D-Alanine [cytosol] + H+ [cytosol] | several | - | - | -
Ethanol reversible transport via diffusion (periplasm) | Ethanol [periplasm] <=> Ethanol [cytosol] | several | - | none (spontaneous) | -
Fatty-acid--CoA ligase (isobutanoate transport via vectoral Co-A coupling) | ATP [cytosol] + CoA [cytosol] + H+ [periplasm] + Isobutyrate [periplasm] => AMP [cytosol] + H+ [cytosol] + Diphosphate [cytosol] + Isobutyryl-CoA [cytosol] | several | - | - | -
Iron (II) transport via ABC system (GTP) (periplasm) | GTP [cytosol] + H2O [cytosol] + Fe2+ [periplasm] => Fe2+ [cytosol] + GDP [cytosol] + H+ [cytosol] + Phosphate [cytosol] | several | - | WP_017305353.1 | -
Iron (III) transport via ABC system (GTP) (periplasm) | GTP [cytosol] + H2O [cytosol] + Fe3+ [periplasm] => Fe3+ [cytosol] + GDP [cytosol] + H+ [cytosol] + Phosphate [cytosol] | several | - | WP_017305353.1 | -
Formamide transport | Formamide [cytosol] <=> Formamide [periplasm] | several | - | - | -
D-fructose transport via PEP:Pyr PTS (periplasm) | Phosphoenolpyruvate [cytosol] + D-Fructose [periplasm] => D-Fructose 1-phosphate [cytosol] + Pyruvate [cytosol] | several | - | - | -
D-galacturonate transport via proton symport, reversible (periplasm) | D-Galacturonate [periplasm] + H+ [periplasm] <=> D-Galacturonate [cytosol] + H+ [cytosol] | several | - | WP_017304989.1 | -
D-gluconate transport via proton symport, reversible (periplasm) | D-Gluconate [periplasm] + H+ [periplasm] <=> D-Gluconate [cytosol] + H+ [cytosol] | several | - | - | -
D-glucuronate transport via proton symport, reversible (periplasm) | D-Glucuronate [periplasm] + H+ [periplasm] <=> D-Glucuronate [cytosol] + H+ [cytosol] | several | - | WP_017304989.1 | -
L-glutamate transport via ABC system (periplasm) | ATP [cytosol] + H2O [cytosol] + L-Glutamate [periplasm] => ADP [cytosol] + L-Glutamate [cytosol] + H+ [cytosol] + Phosphate [cytosol] | several | 3.6.3.21 | WP_017304865.1 and WP_017304866.1 and WP_017304867.1 and WP_026079711.1 | -
L-glutamate transport via proton symport, reversible (periplasm) | L-Glutamate [periplasm] + H+ [periplasm] <=> L-Glutamate [cytosol] + H+ [cytosol] | several | - | WP_017303009.1 and WP_017303010.1 and WP_017305389.1 | -
Glycerol transport via channel (periplasm) | Glycerol [cytosol] <=> Glycerol [periplasm] | several | - | none (spontaneous) | -
Glutathione export via ABC system (cytoplasm to periplasm) | ATP [cytosol] + Reduced glutathione [cytosol] + H2O [cytosol] => ADP [cytosol] + H+ [cytosol] + Phosphate [cytosol] + Reduced glutathione [periplasm] | several | - | - | -
Guanine transport in via proton symport (periplasm) | Guanine [periplasm] + H+ [periplasm] => Guanine [cytosol] + H+ [cytosol] | several | - | WP_017302896.1 | -
Bicarbonate transport (Na/HCO3 cotransport periplasme) | Sodium [periplasm] + Bicarbonate [periplasm] => Bicarbonate [cytosol] + Sodium [cytosol] | several | - | WP_017303736.1 or WP_017305346.1 | -
H2O transport via diffusion (periplasm) | H2O [periplasm] <=> H2O [cytosol] | several | - | WP_017303777.1 (can also be spontaneous) | -
Hydrogen transport diffusion (periplasm) | H2 [periplasm] <=> H2 [cytosol] | several | - | none (spontaneous) | -
Hexanoate transport via proton symport, reversible (periplasm) | H+ [periplasm] + Hexanoate (n-C6:0) [periplasm] <=> H+ [cytosol] + Hexanoate (n-C6:0) [cytosol] | several | - | - | -
Hypoxanthine transport in via proton symport (periplasm) | H+ [periplasm] + Hypoxanthine [periplasm] => H+ [cytosol] + Hypoxanthine [cytosol] | several | - | WP_017302896.1 | -
L-isoleucine transport via ABC system (periplasm) | ATP [cytosol] + H2O [cytosol] + L-Isoleucine [periplasm] => ADP [cytosol] + H+ [cytosol] + L-Isoleucine [cytosol] + Phosphate [cytosol] | several | - | WP_017304865.1 and WP_017304866.1 and WP_017304867.1 and WP_026079711.1 | -
L-leucine transport via ABC system (periplasm) | ATP [cytosol] + H2O [cytosol] + L-Leucine [periplasm] => ADP [cytosol] + H+ [cytosol] + L-Leucine [cytosol] + Phosphate [cytosol] | several | - | WP_017304865.1 and WP_017304866.1 and WP_017304867.1 and WP_026079711.1 | -
Methanol reversible transport via diffusion (periplasm) | Methanol [periplasm] <=> Methanol [cytosol] | several | - | none (spontaneous) | -
Manganese (Mn+2) transport in via proton symport (periplasm) | H+ [periplasm] + Mn2+ [periplasm] => H+ [cytosol] + Mn2+ [cytosol] | several | - | WP_017303148.1 and WP_017303149.1 and WP_017303150.1 | -
Nitrogen exchange, diffusion (periplasm) | Nitrogen [periplasm] <=> Nitrogen [cytosol] | several | - | - | -
Nitrate transport in via proton symport (periplasm) | H+ [periplasm] + Nitrate [periplasm] => H+ [cytosol] + Nitrate [cytosol] | several | - | - | -
Oxalate:Formate antiporter (periplasm) | Formate [cytosol] + Oxalate [periplasm] <=> Oxalate [cytosol] + Formate [periplasm] | several | - | WP_026079614.1 | -
Phosphatidate transport via ABC system (n-C12:0, periplasm) | ATP [cytosol] + H2O [cytosol] + 1,2-didodecanoyl-sn-glycerol 3-phosphate [cytosol] => ADP [cytosol] + H+ [cytosol] + Phosphate [cytosol] + 1,2-didodecanoyl-sn-glycerol 3-phosphate [periplasm] | several | - | WP_017303411.1 or WP_026079974.1 or WP_083883600.1 | -
Phosphatidate transport via ABC system (n-C14:0, periplasm) | ATP [cytosol] + H2O [cytosol] + 1,2-ditetradecanoyl-sn-glycerol 3-phosphate [cytosol] => ADP [cytosol] + H+ [cytosol] + Phosphate [cytosol] + 1,2-ditetradecanoyl-sn-glycerol 3-phosphate [periplasm] | several | - | WP_017303411.1 or WP_026079974.1 or WP_083883600.1 | -
Phosphatidate transport via ABC system (n-C14:1, periplasm) | ATP [cytosol] + H2O [cytosol] + 1,2-ditetradec-7-enoyl-sn-glycerol 3-phosphate [cytosol] => ADP [cytosol] + H+ [cytosol] + Phosphate [cytosol] + 1,2-ditetradec-7-enoyl-sn-glycerol 3-phosphate [periplasm] | several | - | WP_017303411.1 or WP_026079974.1 or WP_083883600.1 | -
Phosphatidate transport via ABC system (n-C16:0, periplasm) | ATP [cytosol] + H2O [cytosol] + 1,2-dihexadecanoyl-sn-glycerol 3-phosphate [cytosol] => ADP [cytosol] + H+ [cytosol] + Phosphate [cytosol] + 1,2-dihexadecanoyl-sn-glycerol 3-phosphate [periplasm] | several | - | WP_017303411.1 or WP_026079974.1 or WP_083883600.1 | -
Phosphatidylethanolamine transport via ABC system (n-C12:0, periplasm) | ATP [cytosol] + H2O [cytosol] + Phosphatidylethanolamine (didodecanoyl, n-C12:0) [cytosol] => ADP [cytosol] + H+ [cytosol] + Phosphate [cytosol] + Phosphatidylethanolamine (didodecanoyl, n-C12:0) [periplasm] | several | - | WP_017303411.1 or WP_026079974.1 or WP_083883600.1 | -
Phosphatidylethanolamine transport via ABC system (n-C14:0, periplasm) | ATP [cytosol] + H2O [cytosol] + Phosphatidylethanolamine (ditetradecanoyl, n-C14:0) [cytosol] => ADP [cytosol] + H+ [cytosol] + Phosphate [cytosol] + Phosphatidylethanolamine (ditetradecanoyl, n-C14:0) [periplasm] | several | - | WP_017303411.1 or WP_026079974.1 or WP_083883600.1 | -
Phosphatidylethanolamine transport via ABC system (n-C14:1, periplasm) | ATP [cytosol] + H2O [cytosol] + Phosphatidylethanolamine (ditetradec-7-enoyl, n-C14:1) [cytosol] => ADP [cytosol] + H+ [cytosol] + Phosphate [cytosol] + Phosphatidylethanolamine (ditetradec-7-enoyl, n-C14:1) [periplasm] | several | - | WP_017303411.1 or WP_026079974.1 or WP_083883600.1 | -
Phosphatidylethanolamine transport via ABC system (n-C16:0, periplasm) | ATP [cytosol] + H2O [cytosol] + Phosphatidylethanolamine (dihexadecanoyl, n-C16:0) [cytosol] => ADP [cytosol] + H+ [cytosol] + Phosphate [cytosol] + Phosphatidylethanolamine (dihexadecanoyl, n-C16:0) [periplasm] | several | - | WP_017303411.1 or WP_026079974.1 or WP_083883600.1 | -
Phosphatidylethanolamine transport via ABC system (n-C16:1, periplasm) | ATP [cytosol] + H2O [cytosol] + Phosphatidylethanolamine (dihexadec-9enoyl, n-C16:1) [cytosol] => ADP [cytosol] + H+ [cytosol] + Phosphate [cytosol] + Phosphatidylethanolamine (dihexadec-9enoyl, n-C16:1) [periplasm] | several | - | WP_017303411.1 or WP_026079974.1 or WP_083883600.1 | -
Phosphatidylethanolamine transport via ABC system (n-C18:0, periplasm) | ATP [cytosol] + H2O [cytosol] + Phosphatidylethanolamine (dioctadecanoyl, n-C18:0) [cytosol] => ADP [cytosol] + H+ [cytosol] + Phosphate [cytosol] + Phosphatidylethanolamine (dioctadecanoyl, n-C18:0) [periplasm] | several | - | WP_017303411.1 or WP_026079974.1 or WP_083883600.1 | -
Phosphatidylethanolamine transport via ABC system (n-C18:1, periplasm) | ATP [cytosol] + H2O [cytosol] + Phosphatidylethanolamine (dioctadec-11-enoyl, n-C18:1) [cytosol] => ADP [cytosol] + H+ [cytosol] + Phosphate [cytosol] + Phosphatidylethanolamine (dioctadec-11-enoyl, n-C18:1) [periplasm] | several | - | WP_017303411.1 or WP_026079974.1 or WP_083883600.1 | -
Phosphatidylglycerol transport via ABC system (n-C12:0, periplasm) | ATP [cytosol] + H2O [cytosol] + Phosphatidylglycerol (didodecanoyl, n-C12:0) [cytosol] => ADP [cytosol] + H+ [cytosol] + Phosphate [cytosol] + Phosphatidylglycerol (didodecanoyl, n-C12:0) [periplasm] | several | - | WP_017303411.1 or WP_026079974.1 or WP_083883600.1 | -
Phosphatidylglycerol transport via ABC system (n-C14:0, periplasm) | ATP [cytosol] + H2O [cytosol] + Phosphatidylglycerol (ditetradecanoyl, n-C14:0) [cytosol] => ADP [cytosol] + H+ [cytosol] + Phosphate [cytosol] + Phosphatidylglycerol (ditetradecanoyl, n-C14:0) [periplasm] | several | - | WP_017303411.1 or WP_026079974.1 or WP_083883600.1 | -
Phosphatidylglycerol transport via ABC system (n-C14:1, periplasm) | ATP [cytosol] + H2O [cytosol] + Phosphatidylglycerol (ditetradec-7-enoyl, n-C14:1) [cytosol] => ADP [cytosol] + H+ [cytosol] + Phosphate [cytosol] + Phosphatidylglycerol (ditetradec-7-enoyl, n-C14:1) [periplasm] | several | - | WP_017303411.1 or WP_026079974.1 or WP_083883600.1 | -
Phosphatidylglycerol transport via ABC system (n-C16:0, periplasm) | ATP [cytosol] + H2O [cytosol] + Phosphatidylglycerol (dihexadecanoyl, n-C16:0) [cytosol] => ADP [cytosol] + H+ [cytosol] + Phosphate [cytosol] + Phosphatidylglycerol (dihexadecanoyl, n-C16:0) [periplasm] | several | - | WP_017303411.1 or WP_026079974.1 or WP_083883600.1 | -
Phosphatidylglycerol transport via ABC system (n-C16:1, periplasm) | ATP [cytosol] + H2O [cytosol] + Phosphatidylglycerol (dihexadec-9-enoyl, n-C16:1) [cytosol] => ADP [cytosol] + H+ [cytosol] + Phosphate [cytosol] + Phosphatidylglycerol (dihexadec-9-enoyl, n-C16:1) [periplasm] | several | - | WP_017303411.1 or WP_026079974.1 or WP_083883600.1 | -
Phosphatidylglycerol transport via ABC system (n-C18:0, periplasm) | ATP [cytosol] + H2O [cytosol] + Phosphatidylglycerol (dioctadecanoyl, n-C18:0) [cytosol] => ADP [cytosol] + H+ [cytosol] + Phosphate [cytosol] + Phosphatidylglycerol (dioctadecanoyl, n-C18:0) [periplasm] | several | - | WP_017303411.1 or WP_026079974.1 or WP_083883600.1 | -
Phosphatidylglycerol transport via ABC system (n-C18:1, periplasm) | ATP [cytosol] + H2O [cytosol] + Phosphatidylglycerol (dioctadec-11-enoyl, n-C18:1) [cytosol] => ADP [cytosol] + H+ [cytosol] + Phosphate [cytosol] + Phosphatidylglycerol (dioctadec-11-enoyl, n-C18:1) [periplasm] | several | - | WP_017303411.1 or WP_026079974.1 or WP_083883600.1 | -
Phosphatidylglycerophosphate transport via ABC system (n-C16:0, periplasm) | ATP [cytosol] + H2O [cytosol] + Phosphatidylglycerophosphate (dihexadecanoyl, n-C16:0) [cytosol] => ADP [cytosol] + H+ [cytosol] + Phosphate [cytosol] + Phosphatidylglycerophosphate (dihexadecanoyl, n-C16:0) [periplasm] | several | - | WP_017303411.1 or WP_026079974.1 or WP_083883600.1 | -
Phosphatidylglycerophosphate transport via ABC system (n-C16:1, periplasm) | ATP [cytosol] + H2O [cytosol] + Phosphatidylglycerophosphate (dihexadec-9-enoyl, n-C16:1) [cytosol] => ADP [cytosol] + H+ [cytosol] + Phosphate [cytosol] + Phosphatidylglycerophosphate (dihexadec-9-enoyl, n-C16:1) [periplasm] | several | - | WP_017303411.1 or WP_026079974.1 or WP_083883600.1 | -
Phosphatidylglycerophosphate transport via ABC system (n-C18:0, periplasm) | ATP [cytosol] + H2O [cytosol] + Phosphatidylglycerophosphate (dioctadecanoyl, n-C18:0) [cytosol] => ADP [cytosol] + H+ [cytosol] + Phosphate [cytosol] + Phosphatidylglycerophosphate (dioctadecanoyl, n-C18:0) [periplasm] | several | - | WP_017303411.1 or WP_026079974.1 or WP_083883600.1 | -
Phosphatidylglycerophosphate transport via ABC system (n-C18:1, periplasm) | ATP [cytosol] + H2O [cytosol] + Phosphatidylglycerophosphate (dioctadec-11-enoyl, n-C18:1) [cytosol] => ADP [cytosol] + H+ [cytosol] + Phosphate [cytosol] + Phosphatidylglycerophosphate (dioctadec-11-enoyl, n-C18:1) [periplasm] | several | - | WP_017303411.1 or WP_026079974.1 or WP_083883600.1 | -
H+/Propionate symporter (periplasm) | H+ [periplasm] + Propionate (n-C3:0) [periplasm] => H+ [cytosol] + Propionate (n-C3:0) [cytosol] | several | - | - | -
L-proline transport via ABC system (periplasm) | ATP [cytosol] + H2O [cytosol] + L-Proline [periplasm] => ADP [cytosol] + H+ [cytosol] + Phosphate [cytosol] + L-Proline [cytosol] | several | - | WP_017304865.1 and WP_017304866.1 and WP_017304867.1 and WP_026079711.1 | -
Putrescine transport via ABC system (periplasm) | ATP [cytosol] + H2O [cytosol] + Putrescine [periplasm] => ADP [cytosol] + H+ [cytosol] + Phosphate [cytosol] + Putrescine [cytosol] | several | 3.6.3.31 | (WP_017303142.1 and WP_017306054.1 and WP_017306056.1 and WP_017306144.1) or (WP_017304410.1 and WP_017306053.1 and WP_017306144.1 and WP_017306727.1) or (WP_017306053.1 and WP_017306054.1 and WP_017306056.1 and WP_017306144.1) or (WP_017306053.1 and WP_017306056.1 and WP_017306144.1 and WP_017306726.1) | -
Pyridoxamine import | Pyridoxamine [periplasm] => Pyridoxamine [cytosol] | several | - | - | -
D Tartrate facilitated transport periplasm | D-tartrate [periplasm] <=> D-tartrate [cytosol] | several | - | - | -
UHBZ1t LPAREN pp RPAREN | H+ [periplasm] + 4-Hydroxybenzoate [periplasm] <=> 4-Hydroxybenzoate [cytosol] + H+ [cytosol] | several | - | - | -
L-valine transport via ABC system (periplasm) | ATP [cytosol] + H2O [cytosol] + L-Valine [periplasm] => ADP [cytosol] + H+ [cytosol] + Phosphate [cytosol] + L-Valine [cytosol] | several | - | WP_017304865.1 and WP_017304866.1 and WP_017304867.1 and WP_026079711.1 | -
Indole transport via proton symport, irreversible (periplasm) | H+ [cytosol] + Indole [cytosol] => H+ [periplasm] + Indole [periplasm] | several | - | WP_017303177.1 and WP_017306251.1 | -
Indole transport via proton symport, reversible (periplasm) | H+ [periplasm] + Indole [periplasm] <=> H+ [cytosol] + Indole [cytosol] | several | - | - | -
Melibiose transport in via symport (periplasm) | H+ [periplasm] + Melibiose [periplasm] => H+ [cytosol] + Melibiose [cytosol] | several | - | WP_017304344.1 | -
Melibiose transport in via antiport (periplasm) | Melibiose [cytosol] + H+ [periplasm] => H+ [cytosol] + Melibiose [periplasm] | several | - | - | -
Spermidine transport via ABC system (periplasm) | ATP [cytosol] + H2O [cytosol] + Spermidine [periplasm] => ADP [cytosol] + H+ [cytosol] + Phosphate [cytosol] + Spermidine [cytosol] | several | 3.6.3.31 | (WP_017303142.1 and WP_017306054.1 and WP_017306056.1 and WP_017306144.1) or (WP_017306053.1 and WP_017306054.1 and WP_017306056.1 and WP_017306144.1) or (WP_017306053.1 and WP_017306056.1 and WP_017306144.1 and WP_017306726.1) | -
Spermidine transport out via proton antiport (periplasm) | Spermidine [cytosol] + H+ [periplasm] => H+ [cytosol] + Spermidine [periplasm] | several | - | - | -

Genes: WP_017302896.1, WP_017304865.1, WP_017304866.1, WP_017304867.1, WP_026079711.1, WP_017303551.1, WP_017305083.1, WP_017305085.1, WP_017305086.1, WP_017305181.1, WP_017303482.1, WP_017304490.1, WP_017305353.1, WP_017304989.1, WP_017303009.1, WP_017303010.1, WP_017305389.1, WP_017303736.1, WP_017305346.1, WP_017303777.1, WP_017303177.1, WP_017306251.1, WP_017304344.1, WP_017303148.1, WP_017303149.1, WP_017303150.1, WP_026079614.1, WP_017303411.1, WP_026079974.1, WP_083883600.1, WP_017303142.1, WP_017306054.1, WP_017306056.1, WP_017306144.1, WP_017304410.1, WP_017306053.1, WP_017306727.1, WP_017306726.1

Subsystem: Transport, Inner Membrane